# RNA biosynthesis > RNA polymerase II-dependent transcription > transcription co-activation > MEDIATOR complex > tail module > component MED2/MED29/MED32

Organism: Actinidia chinensis
Source: MapMan bin assignment (PLAZA 5.0)

Genes assigned to this bin (1):
- Actinidia00512

Identifier: 15.3.4.4.3.1
Parent bin: RNA biosynthesis > RNA polymerase II-dependent transcription > transcription co-activation > MEDIATOR complex > tail module
